AGORA2 Variovorax paradoxus 110B: Glyoxylate and dicarboxylate metabolism
Organism: Variovorax paradoxus 110B
20 reactions and 40 genes.

reaction | equation | compartment | EC | gene rule | PMID
3HBCOAOX: (R)-3-Hydroxybutanoyl-CoA:NADP+ oxidoreductase | (R)-3-hydroxybutanoyl-CoA(4-) + Nicotinamide adenine dinucleotide phosphate ⇌ Acetoacetyl-CoA + proton + Nicotinamide adenine dinucleotide phosphate - reduced | cytosol | - | G369_RS0106895 or G369_RS0126965 or G369_RS0127995 | -
FORAMD: formamidase | Formamide + Water → Formate + Ammonium | cytosol | 3.5.1.49 | - | -
FDH: Formate Dehydrogenase | Formate + Nicotinamide adenine dinucleotide → Carbon dioxide + Nicotinamide adenine dinucleotide - reduced | cytosol | 1.2.1.2 | G369_RS0124230 or (G369_RS0124325 or G369_RS0124320) or G369_RS0124310 or G369_RS0124315 or (G369_RS0118305 or G369_RS0126990) or (G369_RS36255 or G369_RS0122120 or G369_RS36250) | -
GLFRDO: glu-L[c]:ferredoxin oxidoreductase (transaminating) | Oxidized ferredoxin + 2 L-glutamate ⇌ 2-Oxoglutarate + Reduced ferredoxin + L-glutamine | cytosol | 1.4.7.1 | G369_RS0119175 | -
GLXS: Glyoxylate synthase, reversible | Coenzyme A + proton + L-malate ⇌ Acetyl-CoA + glyoxylate + Water | cytosol | 2.3.3.9 | G369_RS0119030 | -
GLXCL: glyoxalate carboligase | 2 glyoxylate + proton → 2-Hydroxy-3-oxopropanoate + Carbon dioxide | cytosol | 4.1.1.47 | G369_RS0126100 | -
HPYRI: hydroxypyruvate isomerase | 3-hydroxypyruvate ⇌ 2-Hydroxy-3-oxopropanoate | cytosol | 5.3.1.22 | G369_RS0110070 or G369_RS0126095 | -
TRSAR: tartronate semialdehyde reductase irreversible | 2-Hydroxy-3-oxopropanoate + proton + Nicotinamide adenine dinucleotide - reduced → D-glycerate + Nicotinamide adenine dinucleotide | cytosol | - | G369_RS0128980 or G369_RS0126090 | -
TARCGLYL: (R,R)-tartrate carboxy-lyase (D-glycerate-forming) | proton + L-tartrate ⇌ Carbon dioxide + D-glycerate | cytosol | 4.1.1.73 | (G369_RS0116185 or G369_RS0120390 or G369_RS0109440 or G369_RS0131530) and (G369_RS0109440 or G369_RS0131530 or G369_RS0120390 or G369_RS0116185) | -
TRSARry: tartronate semialdehyde reductase, NADP | 2-Hydroxy-3-oxopropanoate + proton + Nicotinamide adenine dinucleotide phosphate - reduced ⇌ D-glycerate + Nicotinamide adenine dinucleotide phosphate | cytosol | 1.1.1.60 | G369_RS0126090 or G369_RS0128980 | -
GLXO1: Glyoxylate Oxidase | glyoxylate + Water + Nicotinamide adenine dinucleotide → 2 proton + Nicotinamide adenine dinucleotide - reduced + oxalate(2-) | cytosol | - | G369_RS0118705 or G369_RS0132280 or G369_RS0121915 or G369_RS0100430 or G369_RS0131515 or G369_RS0101090 or G369_RS0117520 or G369_RS0132735 or G369_RS0134045 or G369_RS0105680 | -
GLYCLTDx: Glycolate dehydrogenase (NAD) | glyoxylate + proton + Nicotinamide adenine dinucleotide - reduced → glycolate + Nicotinamide adenine dinucleotide | cytosol | 1.1.1.26 | G369_RS0120310 and G369_RS0120310 | -
GLYCTO1: Glycolate oxidase | glycolate + O2 → glyoxylate + Hydrogen peroxide | cytosol | 1.1.3.15 | unknown gene and G369_RS0131010 | -
GLYCLTDy: Glycolate Dehydrogenase (NADP) | glyoxylate + proton + Nicotinamide adenine dinucleotide phosphate - reduced → glycolate + Nicotinamide adenine dinucleotide phosphate | cytosol | 1.1.1.79 | G369_RS0120310 and G369_RS0120310 | -
GLYCTO2: Glycolate oxidase | glycolate + Ubiquinone-8 → glyoxylate + Ubiquinol-8 | cytosol | 1.1.3.15 | G369_RS0131015 and G369_RS0131010 and G369_RS0131020 | -
GLYCTO3: Glycolate oxidase | glycolate + Menaquinone 8 → glyoxylate + Menaquinol 8 | cytosol | 1.1.3.15 | G369_RS0131010 and G369_RS0131015 and G369_RS0131020 | -
GLYCTO4: Glycolate oxidase | 2-Demethylmenaquinone 8 + glycolate → 2-Demethylmenaquinol 8 + glyoxylate | cytosol | 1.1.3.15 | G369_RS0131020 and G369_RS0131010 and G369_RS0131015 | -
PGLYCP: Phosphoglycolate Phosphatase | 2-phosphonatoglycolate(3-) + Water → glycolate + hydrogenphosphate | cytosol | 3.1.3.18 | G369_RS0119570 or G369_RS0124425 | -
TARTRDH: tartrate dehydrogenase | Nicotinamide adenine dinucleotide + L-tartrate ⇌ proton + Nicotinamide adenine dinucleotide - reduced + Oxaloglycolate | cytosol | 1.1.1.93 | (G369_RS0116185 or G369_RS0120390 or G369_RS0131530 or G369_RS0109440) and (G369_RS0109440 or G369_RS0131530 or G369_RS0116185 or G369_RS0120390) | -
TARTRDH2: meso-Tartaric acid:NAD+ oxidoreductase | Nicotinamide adenine dinucleotide + meso-Tartrate ⇌ proton + Nicotinamide adenine dinucleotide - reduced + Oxaloglycolate | cytosol | 1.1.1.93 | (G369_RS0120390 or G369_RS0116185 or G369_RS0109440 or G369_RS0131530) and (G369_RS0131530 or G369_RS0109440 or G369_RS0116185 or G369_RS0120390) | -